Gemmobacter-aquarius (paromita98/RECONSTRUCTION-OF-GENOME-SCALE-METABOLIC-MODEL): ethylene glycol degradation
Organism: Paragemmobacter aquarius
6 reactions and 7 genes.

reaction | equation | compartment | EC | gene rule | PMID
1,2-Ethanediol:NAD+ oxidoreductase | NAD + 1,2-Ethanediol <=> H+ + NADH + Glycolaldehyde | cytosol | 1.1.1.77 | - | -
glycolaldehyde:NAD+ oxidoreductase | H2O + NAD + Glycolaldehyde <=> 2 H+ + NADH + Glycolate | cytosol | 1.2.1.21 | NZ_CP028918_1_1433937_1432510 or NZ_CP028918_1_2025746_2024340 or NZ_CP028918_1_2453730_2452324 or NZ_CP028918_1_3376311_3377729 or NZ_CP028918_1_498080_499537 or NZ_CP028918_1_542245_540866 or NZ_CP028918_1_722600_724018 | -
Propane-1,2-diol:NAD+ oxidoreductase | NAD + 1,2-Propanediol <=> H+ + NADH + L-Lactaldehyde | cytosol | 1.1.1.77 | - | -
(S)-lactaldehyde:NAD+ oxidoreductase | H2O + NAD + L-Lactaldehyde => 2 H+ + NADH + L-Lactate | cytosol | 1.2.1.21 | NZ_CP028918_1_1433937_1432510 or NZ_CP028918_1_2025746_2024340 or NZ_CP028918_1_2453730_2452324 or NZ_CP028918_1_3376311_3377729 or NZ_CP028918_1_498080_499537 or NZ_CP028918_1_542245_540866 or NZ_CP028918_1_722600_724018 | -
(S)-Propane-1,2-diol:NAD+ oxidoreductase | NAD + (2S)-propane-1,2-diol <=> H+ + NADH + L-Lactaldehyde | cytosol | 1.1.1.77 | - | -
(R)-Propane-1,2-diol:NAD+ oxidoreductase | NAD + (R)-1,2-Propanediol <=> H+ + NADH + D-Lactaldehyde | cytosol | 1.1.1.77 | - | -